Coenzyme A biosynthesis in Mobilisporobacter senegalensis

Class: Cofactor biosynthesis. Proteins placed by automatic annotation (unreviewed entries).

Sub-pathway: CoA from (R)-pantothenate
Step 1 of 5: pantothenate kinase (EC 2.7.1.33). Genes: coaX (EDD66_104161, A0A3N1XPG4)
  (R)-pantothenate + ATP = (R)-4'-phosphopantothenate + ADP + H(+) [RHEA:16373]
Step 3 of 5: phosphopantothenoylcysteine decarboxylase (EC 4.1.1.36); phosphopantothenate--cysteine ligase (CTP) (EC 6.3.2.5). Genes: coaBC (EDD66_1231, A0A3N1X328)
  N-[(R)-4-phosphopantothenoyl]-L-cysteine + H(+) = (R)-4'-phosphopantetheine + CO2 [RHEA:16793]
  (R)-4'-phosphopantothenate + L-cysteine + CTP = N-[(R)-4-phosphopantothenoyl]-L-cysteine + CMP + diphosphate + H(+) [RHEA:19397]
Step 4 of 5: pantetheine-phosphate adenylyltransferase (EC 2.7.7.3). Genes: coaD (EDD66_103386, A0A3N1XT83)
  (R)-4'-phosphopantetheine + ATP + H(+) = 3'-dephospho-CoA + diphosphate [RHEA:19801]
Step 5 of 5: dephospho-CoA kinase (EC 2.7.1.24). Genes: coaE (EDD66_103295, A0A3N1XRR5)
  3'-dephospho-CoA + ATP = ADP + CoA + H(+) [RHEA:18245]
